Organism: Trichinella spiralis. Proteins placed by automatic annotation (unreviewed entries).

Member: glycogen(starch) synthase (EC 2.4.1.11). Genes: gsy-1 (T01_6531, A0A0V1BY26)
  [(1->4)-alpha-D-glucosyl](n) + UDP-alpha-D-glucose = [(1->4)-alpha-D-glucosyl](n+1) + UDP + H(+) [RHEA:18549]
Member: UTP--glucose-1-phosphate uridylyltransferase (EC 2.7.7.9). Genes: UGP2 (T01_14897, A0A0V1BA26)
  alpha-D-glucose 1-phosphate + UTP + H(+) = UDP-alpha-D-glucose + diphosphate [RHEA:19889]

Pathway: glycogen biosynthesis (glycan biosynthesis) in Trichinella spiralis.
